L-lysine degradation via saccharopine pathway in Paralteromonas sediminis

Class: Amino-acid degradation. Proteins placed by automatic annotation (unreviewed entries).

Sub-pathway: glutaryl-CoA from L-lysine
Step 6 of 6: dihydrolipoyllysine-residue succinyltransferase (EC 2.3.1.61). Genes: odhB (DRW07_08750, A0A3N5Y2P8)
  N(6)-[(R)-dihydrolipoyl]-L-lysyl-[protein] + succinyl-CoA = N(6)-[(R)-S(8)-succinyldihydrolipoyl]-L-lysyl-[protein] + CoA [RHEA:15213]
